2607663.3 (emmamglass/ProbioticsAndWomensHealth): Arachidonic acid metabolism
Organism: Yersinia canariae
4 reactions and 2 genes.
The model file names no subsystems; reactions are grouped by the subsystem or pathway that their identifiers have in BiGG, VMH, KEGG or MetaCyc, so a group may be only a fragment of its pathway.
Identifiers like msd:MYSTI_02579 are KEGG genes, often of other species, which seem to stand in for this genome's matching genes.

1. Arachidonate:oxygen 5-oxidoreductase (rxn01166_c), EC 1.13.11.34
   Arachidonate + O2 → 5(S)-HPETE  (cytosol)
   Genes: msd:MYSTI_02579

2. arachidonate:oxygen 5-oxidoreductase (rxn02193_c), EC 1.13.11.34
   5(S)-HPETE → LTA4 + H2O  (cytosol)
   Genes: msd:MYSTI_02579

3. Glutathione: 5-HPETE oxidoreductase (rxn04840_c), EC 1.11.1.9
   2 GSH + 5(S)-HPETE → 5-HETE + H2O + Oxidized glutathione  (cytosol)
   Genes: yca:F0T03_10060

4. Glutathione: 15-HPETE oxidoreductase (rxn04841_c), EC 1.11.1.9
   15(S)-HPETE + 2 GSH → Oxidized glutathione + 15(S)-HETE + H2O  (cytosol)
   Genes: yca:F0T03_10060

Genes: msd:MYSTI_02579, yca:F0T03_10060